# Bradi4g35780 targets

Organism: Brachypodium distachyon
Source: PlantRegMap
Method: promoter motif matches that lie in conserved elements or pass the FunTFBS conservation filter

Targets with a functional binding site (FunTFBS) (46):
Bradi1g12065 Bradi3g58600 Bradi2g08330 Bradi1g07415 Bradi2g61030 Bradi3g19005 Bradi2g27045 Bradi1g47910 Bradi1g20480 Bradi3g58590 Bradi2g14801 Bradi1g26170 Bradi2g60980 Bradi3g30075 Bradi1g05980 Bradi2g39890 Bradi2g13265 Bradi1g04800 Bradi1g19710 Bradi2g16660 Bradi1g19702 Bradi3g39630 Bradi4g06370 Bradi3g42130 Bradi2g19230
Bradi3g30080 Bradi3g39590 Bradi5g02890 Bradi4g04725 Bradi1g05983 Bradi2g49860 Bradi3g39620 Bradi4g26430 Bradi2g11990 Bradi1g44570 Bradi2g49160 Bradi2g27050 Bradi1g29680 Bradi5g16315 Bradi4g04220 Bradi1g37080 Bradi3g16550 Bradi3g33770 Bradi3g39621 Bradi5g26837 Bradi4g03360

Targets with a motif in a conserved element (113):
Bradi1g01480, Bradi1g03380, Bradi1g04097, Bradi1g05550, Bradi1g05560, Bradi1g05580, Bradi1g05715, Bradi1g05731, Bradi1g05757, Bradi1g06340, Bradi1g07780, Bradi1g08670, Bradi1g08760, Bradi1g11220, Bradi1g12510, Bradi1g14845, Bradi1g15695, Bradi1g15760, Bradi1g19370, Bradi1g19906, Bradi1g20620, Bradi1g28700, Bradi1g29040, Bradi1g31983, Bradi1g37720,
Bradi1g42896, Bradi1g49607, Bradi1g52551, Bradi1g53270, Bradi1g55250, Bradi1g56510, Bradi1g56520, Bradi1g60680, Bradi1g61040, Bradi1g65157, Bradi1g66590, Bradi1g68516, Bradi1g71340, Bradi1g72086, Bradi1g75507, Bradi1g75520, Bradi1g76617, Bradi1g78086, Bradi2g02310, Bradi2g05374, Bradi2g06381, Bradi2g07281, Bradi2g09070, Bradi2g15410, Bradi2g15730,
Bradi2g17899, Bradi2g17932, Bradi2g18330, Bradi2g18431, Bradi2g19040, Bradi2g19560, Bradi2g21760, Bradi2g22222, Bradi2g25255, Bradi2g29960, Bradi2g35860, Bradi2g38040, Bradi2g38470, Bradi2g41285, Bradi2g44030, Bradi2g47440, Bradi2g48422, Bradi2g50300, Bradi2g53655, Bradi2g54570, Bradi2g54630, Bradi2g54670, Bradi2g56920, Bradi2g57867, Bradi3g02795,
Bradi3g04143, Bradi3g04467, Bradi3g07180, Bradi3g21690, Bradi3g27288, Bradi3g27291, Bradi3g30010, Bradi3g36000, Bradi3g36425, Bradi3g37450, Bradi3g37790, Bradi3g38220, Bradi3g39675, Bradi3g40540, Bradi3g40890, Bradi3g50100, Bradi3g50110, Bradi3g54690, Bradi3g56370, Bradi3g60090, Bradi4g03867, Bradi4g13720, Bradi4g17001, Bradi4g32130, Bradi4g33670,
Bradi4g34980, Bradi4g35140, Bradi4g35542, Bradi4g35780, Bradi4g38090, Bradi4g44320, Bradi5g02800, Bradi5g14110, Bradi5g16970, Bradi5g17200, Bradi5g18680, Bradi5g22310, Bradi5g26060
